Organism: Helicobacter cholecystus. Proteins placed by automatic annotation (unreviewed entries).

Other members. Genes: lspA (CQA62_03385, A0A3D8IYL3)

Pathway: lipoprotein biosynthesis (signal peptide cleavage) (protein modification) in Helicobacter cholecystus.
